Organism: Anseongella ginsenosidimutans. Proteins placed by automatic annotation (unreviewed entries).

Member: ribonucleoside-diphosphate reductase (EC 1.17.4.1). Genes: EDD80_11422 (A0A4R3KLU6), EDD80_11421 (A0A4R3KMQ7)
  a 2'-deoxyribonucleoside 5'-diphosphate + [thioredoxin]-disulfide + H2O = a ribonucleoside 5'-diphosphate + [thioredoxin]-dithiol [RHEA:23252]

Pathway: DNA replication (genetic information processing) in Anseongella ginsenosidimutans.
